Pathway: Glutathione metabolism - Sphingomonas paludis CJ99
KEGG pathway spaf00480
Organism: Sphingomonas paludis CJ99 (Prokaryotes > Bacteria > Alphaproteobacteria > Sphingomonadales)
Projected from a reference pathway through KEGG orthologs, so not all of it need apply to this organism.
Only part of this genome's gene assignments is listed here.
Class: Metabolism > Metabolism of other amino acids

Reactions:
  NADPH + Glutathione disulfide => NADP+ + Glutathione. 2 Glutathione + NADP+ <=> Glutathione disulfide + NADPH + H+ (R00115, EC 1.8.1.7). Catalysed by glutathione reductase (NADPH): gorA (ACPVPU_14435).
